Organism: Oryza alta
Source: MapMan bin assignment (PLAZA 5.0)

Genes assigned to this bin (4):
GWHGAZTO003810, GWHGAZTO085765, GWHGAZTO036879, GWHGAZTO056161

MapMan bin: Cellular respiration > oxidative phosphorylation > cytochrome c oxidase complex > core components > component COX5b
Identifier: 2.4.5.1.4
Parent bin: Cellular respiration > oxidative phosphorylation > cytochrome c oxidase complex > core components
